Malonyl-CoA biosynthesis in Spirosoma endophyticum

Class: Lipid metabolism. Proteins placed by automatic annotation (unreviewed entries).

Sub-pathway: malonyl-CoA from acetyl-CoA
Step 1 of 1: biotin carboxylase (EC 6.3.4.14). Genes: SAMN05216167_10966 (A0A1I1WT98)
  N(6)-biotinyl-L-lysyl-[protein] + hydrogencarbonate + ATP = N(6)-carboxybiotinyl-L-lysyl-[protein] + ADP + phosphate + H(+) [RHEA:13501]
Step 1 of 1: acetyl-CoA carboxytransferase (EC 2.1.3.15). Genes: accD (SAMN05216167_104242, A0A1I1R4Z2), accA (SAMN05216167_11435, A0A1I2ANE1)
  N(6)-carboxybiotinyl-L-lysyl-[protein] + acetyl-CoA = N(6)-biotinyl-L-lysyl-[protein] + malonyl-CoA [RHEA:54728]

Not placed at a step:
Other members. Genes: SAMN05216167_10587 (A0A1I1SF29)
